Tetrahydrofolate biosynthesis in Aequorivita sublithincola DSM 14238

Class: Cofactor biosynthesis. Proteins placed by automatic annotation (unreviewed entries).

Sub-pathway: 2-amino-4-hydroxy-6-hydroxymethyl-7,8-dihydropteridine diphosphate from 7,8-dihydroneopterin triphosphate
Step 3 of 4: dihydroneopterin aldolase (EC 4.1.2.25). Genes: Aeqsu_1233 (I3YUR1)
  7,8-dihydroneopterin = 6-hydroxymethyl-7,8-dihydropterin + glycolaldehyde [RHEA:10540]

Sub-pathway: 7,8-dihydrofolate from 2-amino-4-hydroxy-6-hydroxymethyl-7,8-dihydropteridine diphosphate and 4-aminobenzoate
Step 1 of 2: dihydropteroate synthase (EC 2.5.1.15). Genes: Aeqsu_0425 (I3YSG9)
  (7,8-dihydropterin-6-yl)methyl diphosphate + 4-aminobenzoate = 7,8-dihydropteroate + diphosphate [RHEA:19949]

Sub-pathway: 5,6,7,8-tetrahydrofolate from 7,8-dihydrofolate
Step 1 of 1: dihydrofolate reductase (EC 1.5.1.3). Genes: Aeqsu_0718 (I3YTA8)
  (6S)-5,6,7,8-tetrahydrofolate + NADP(+) = 7,8-dihydrofolate + NADPH + H(+) [RHEA:15009]

Not placed at a step:
Other members. Genes: Aeqsu_0824 (I3YTL0)
